One subsystem of Path2Models BMID000000142422, a genome-scale metabolic model of Brucella suis biovar 1 (strain 1330): 9 reactions and 8 genes.
The model assigns no subsystems; reactions are grouped by the KEGG pathway of their KEGG reaction, so a group may be only a fragment of its pathway. Arrows are two-way because the pipeline did not curate directions.

1. Hydrogen selenide:NADP+ oxidoreductase, EC 1.8.1.2, 1.8.1.9
   2 H(+) + 3 H2O + 3 NADP(+) + hydrogen selenide <=> 5 H(+) + selenous acid + 3 NADPH  (intracellular)
   Genes: BS1330_I1493

2. L-selenocysteine selenide-lyase (L-alanine-forming), EC 4.4.1.16
   H(+) + L-alanine zwitterion + an oxidized electron acceptor + hydrogen selenide <=> AH2 + L-selenocysteine zwitterion  (intracellular)
   Genes: BS1330_I0930

3. ATP:selenate adenylyltransferase, EC 2.7.7.4
   2 H(+) + selenic acid + ATP <=> 2 H(+) + diphosphate(3-) + adenosine 5'-phosphoselenate  (intracellular)
   Genes: BS1330_I0193 or BS1330_I0194

4. Selenomethionine:tRNAMet ligase (AMP-forming), EC 6.1.1.10
   diphosphate(3-) + AMP + Sem-tRNA(Met) <=> L-selenomethionine + ATP + tRNA(Met)  (intracellular)
   Genes: BS1330_I0991

5. Selenomethionine methanethiol-lyase (deaminating), EC 4.4.1.1, 4.4.1.11
   NH4(+) + 2-oxobutanoate + methylselenol <=> L-selenomethionine + H2O  (intracellular)
   Genes: BS1330_I1959

6. 5-methyltetrahydropteroyltri-L-glutamate:L-selenohomocysteine Se-methyltransferase, EC 2.1.1.13, 2.1.1.14
   5 H(+) + L-selenomethionine + tetrahydropteroyltri-L-glutamate(4-) <=> 5 H(+) + selenohomocysteine + 5-methyltetrahydropteroyltri-L-glutamate(4-)  (intracellular)
   Genes: BS1330_I0188

7. Selenocystathionine L-homocysteine-lyase (deaminating), EC 4.4.1.8
   2 H(+) + NH4(+) + pyruvate + selenohomocysteine <=> 2 H(+) + L-selenocystathionine + H2O  (intracellular)
   Genes: BS1330_I0735

8. Se-methyl-L-selenocysteine methaneselenol-lyase (deaminating; pyruvate-forming), EC 4.4.1.16
   H2O + Se-methyl-L-selenocysteine zwitterion <=> NH4(+) + pyruvate + methylselenol  (intracellular)
   Genes: BS1330_I0930

9. methaneselenol:NADP+ oxidoreductase, EC 1.8.1.9
   2 H2O + 2 NADP(+) + methylselenol <=> 2 H(+) + Methylselenic acid + 2 NADPH  (intracellular)
   Genes: BS1330_I1493

Genes: BS1330_I1493, BS1330_I1959, BS1330_I0991, BS1330_I0930, BS1330_I0193, BS1330_I0194, BS1330_I0735, BS1330_I0188

Subsystem: Selenocompound metabolism